Organism: Aquitalea aquatica. Proteins placed by automatic annotation (unreviewed entries).

Sub-pathway: L-histidine from 5-phospho-alpha-D-ribose 1-diphosphate
Step 1 of 9: ATP phosphoribosyltransferase (EC 2.4.2.17). Genes: hisG (H2Z84_02900, A0A838XW35)
  1-(5-phospho-beta-D-ribosyl)-ATP + diphosphate = 5-phospho-alpha-D-ribose 1-diphosphate + ATP [RHEA:18473]
Step 2 of 9: phosphoribosyl-ATP diphosphatase (EC 3.6.1.31). Genes: hisE (H2Z84_02860, A0A838Y228)
  1-(5-phospho-beta-D-ribosyl)-ATP + H2O = 1-(5-phospho-beta-D-ribosyl)-5'-AMP + diphosphate + H(+) [RHEA:22828]
Step 3 of 9: phosphoribosyl-AMP cyclohydrolase (EC 3.5.4.19); phosphoribosyl-ATP diphosphatase (EC 3.6.1.31). Genes: hisI (H2Z84_02865, A0A838XXJ9)
  1-(5-phospho-beta-D-ribosyl)-5'-AMP + H2O = 1-(5-phospho-beta-D-ribosyl)-5-[(5-phospho-beta-D-ribosylamino)methylideneamino]imidazole-4-carboxamide [RHEA:20049]
  1-(5-phospho-beta-D-ribosyl)-ATP + H2O = 1-(5-phospho-beta-D-ribosyl)-5'-AMP + diphosphate + H(+) [RHEA:22828]
Step 4 of 9: 1-(5-phosphoribosyl)-5-[(5-phosphoribosylamino)methylideneamino]imidazole-4-carboxamide isomerase (EC 5.3.1.16). Genes: hisA (H2Z84_02875, A0A838Y8I8)
  1-(5-phospho-beta-D-ribosyl)-5-[(5-phospho-beta-D-ribosylamino)methylideneamino]imidazole-4-carboxamide = 5-[(5-phospho-1-deoxy-D-ribulos-1-ylimino)methylamino]-1-(5-phospho-beta-D-ribosyl)imidazole-4-carboxamide [RHEA:15469]
Step 5 of 9: imidazole glycerol-phosphate synthase (EC 4.3.2.10). Genes: hisF (H2Z84_02870, A0A838Y978)
  5-[(5-phospho-1-deoxy-D-ribulos-1-ylimino)methylamino]-1-(5-phospho-beta-D-ribosyl)imidazole-4-carboxamide + L-glutamine = D-erythro-1-(imidazol-4-yl)glycerol 3-phosphate + 5-amino-1-(5-phospho-beta-D-ribosyl)imidazole-4-carboxamide + L-glutamate + H(+) [RHEA:24793]
Step 5 of 9: imidazole glycerol-phosphate synthase (EC 4.3.2.10); glutaminase (EC 3.5.1.2). Genes: hisH (H2Z84_02880, A0A838XY80)
  5-[(5-phospho-1-deoxy-D-ribulos-1-ylimino)methylamino]-1-(5-phospho-beta-D-ribosyl)imidazole-4-carboxamide + L-glutamine = D-erythro-1-(imidazol-4-yl)glycerol 3-phosphate + 5-amino-1-(5-phospho-beta-D-ribosyl)imidazole-4-carboxamide + L-glutamate + H(+) [RHEA:24793]
  L-glutamine + H2O = L-glutamate + NH4(+) [RHEA:15889]
Step 6 of 9: imidazoleglycerol-phosphate dehydratase (EC 4.2.1.19). Genes: hisB (H2Z84_02885, A0A838Y476)
  D-erythro-1-(imidazol-4-yl)glycerol 3-phosphate = 3-(imidazol-4-yl)-2-oxopropyl phosphate + H2O [RHEA:11040]
Step 7 of 9: histidinol-phosphate transaminase (EC 2.6.1.9). Genes: hisC (H2Z84_06705, A0A838XY11), hisC (H2Z84_02890, A0A838Y0C1)
  L-histidinol phosphate + 2-oxoglutarate = 3-(imidazol-4-yl)-2-oxopropyl phosphate + L-glutamate [RHEA:23744]
Step 9 of 9: histidinol dehydrogenase (EC 1.1.1.23). Genes: hisD (H2Z84_02895, A0A838Y414)
  L-histidinol + 2 NAD(+) + H2O = L-histidine + 2 NADH + 3 H(+) [RHEA:20641]

Not placed at a step:
Other members. Genes: hisZ (H2Z84_04485, A0A838XZ31)

Pathway: L-histidine biosynthesis (amino-acid biosynthesis) in Aquitalea aquatica.
